CRISPR-Cas system in Conexibacter woesei DSM 14684

Genome GCF_000025265.1 (Actinomycetota); 1 of 46 orthologous groups present.

- Csa3, CRISPR-associated protein Csa3, CARF domain (COG3415): CWOE_RS01445 (WP_012931776.1, 318 aa)
Not found in this genome: Cas3 (COG1203), Csm5 (COG1332), Cmr4 (COG1336), Csm3 (COG1337), Cas2 (COG1343), Cas10 (COG1353), Cmr1 (COG1367), Csm2 (COG1421), Cas4 (COG1468), Csx1 (COG1517), Cas1 (COG1518), Csm4 (COG1567), Cas6 (COG1583), Cmr6 (COG1604), Cas5 (COG1688), Cmr3 (COG1769), Cas7 (COG1857), Cas3 (COG2254), Cmr5 (COG3337), Cas9 (COG3513), Cas7 (COG3649), Csm6 (COG4006), Cas4 (COG4343), Cas6a (COG5551), Cas10d (COG5930), Cas12a (COG5931), Cas3f (COG5932), Cas5f (COG5933), Cas6e (COG5934), Cas6f (COG5935), Cas7f (COG5936), Cas8a4 (COG5937), Cas8b1 (COG5938), Cas8b2 (COG5939), Cas8b3 (COG5940), Cas8c (COG5941), Cas8e (COG5942), Cas8f (COG5943), Cas8g1 (COG5944), Csb1gr7 (COG5945), Csb5gr5 (COG5946), Csc1gr5 (COG5947), Csc2gr7 (COG5948), Cse2gr11 (COG5949), Csx10gr5 (COG5950)
